Glutathione biosynthesis in Metarhizium guizhouense ARSEF 977

Class: Sulfur metabolism. Proteins placed by automatic annotation (unreviewed entries).

Sub-pathway: glutathione from L-cysteine and L-glutamate
Step 1 of 2: glutamate--cysteine ligase (EC 6.3.2.2). Genes: MGU_02248 (A0A0B4IAZ2)
  L-cysteine + L-glutamate + ATP = gamma-L-glutamyl-L-cysteine + ADP + phosphate + H(+) [RHEA:13285]
Step 2 of 2: glutathione synthase (EC 6.3.2.3). Genes: MGU_01899 (A0A0B4GTU1)
  gamma-L-glutamyl-L-cysteine + glycine + ATP = glutathione + ADP + phosphate + H(+) [RHEA:13557]

Not placed at a step:
Other members. Genes: MGU_02202 (A0A0B4H7C4)
